Pyrimidine metabolism in Acidovorax valerianellae DSM 16619
Subsystem of EMBL GEMs Acidovorax valerianellae DSM 16619, a genome-scale metabolic model of Acidovorax valerianellae DSM 16619. It holds 3 reactions and 1 gene.
The model file names no subsystems; reactions are grouped by the subsystem or pathway that their identifiers have in BiGG, VMH, KEGG or MetaCyc, so a group may be only a fragment of its pathway.

- CTP + H+ + H2O → Ammonium + UTP in the cytosol. DCTP deaminase (EC 3.5.4.13), encoded by WP_092741210.1.
- Cytidine + ITP → CMP + H+ + IDP in the cytosol. ITP:cytidine 5'-phosphotransferase (EC 2.7.1.48), no gene assigned.
- ITP + Uridine → H+ + IDP + UMP in the cytosol. Uridine kinase (ITP:Uridine) (EC 2.7.1.48), no gene assigned.